Glycosylphosphatidylinositol-anchor biosynthesis in Tigriopus californicus

Class: Glycolipid biosynthesis. Proteins placed by automatic annotation (unreviewed entries).

Other members. Genes: TCAL_03635 (A0A553NBL4), TCAL_03657 (A0A553NDM1), TCAL_07831 (A0A553NNJ1), TCAL_02482 (A0A553NT36), TCAL_05200 (A0A553NXK1), TCAL_05547 (A0A553P5Q1), TCAL_00914 (A0A553P7N7), TCAL_11431 (A0A553PD33), TCAL_08012 (A0A553PIE1), TCAL_07558 (A0A553PP49)
